MapMan bin: Photosynthesis > photophosphorylation > chlororespiration > NADH dehydrogenase-like (NDH) complex > assembly and maintenance > assembly factor (CRR1)
Species: Ananas comosus
Database: MapMan bin assignment (PLAZA 5.0)
Identifier: 1.1.8.1.6.3
Parent bin: Photosynthesis > photophosphorylation > chlororespiration > NADH dehydrogenase-like (NDH) complex > assembly and maintenance

Genes assigned to this bin (1):
- Aco013890
